PRPP Biosynthesis (SMP0436224, PW465716)

Organism: Escherichia coli O157:H7 str. Sakai
Category: Metabolite Pathway / Metabolic
Propagated by homology from SMP0000926

Genes in the diagram
prs, deoB, phnN

Compounds and other labels in the diagram
Adenosine diphosphate; Adenosine monophosphate; Adenosine triphosphate; D-Ribose 5-phosphate; Hydrogen Ion; Phosphoribosyl pyrophosphate; Ribose 1,5-bisphosphate; Ribose 1-phosphate

Summary
The biosynthesis of phosphoribosyl pyrophosphate begins as a product of the pentose phosphate and D-ribose 5-phosphate interaction. When catalyzed with a phosphopentomutase, the product is a ribose 1-phosphate. Ribose 1-phosphate can interact spontaneously with ATP resulting in a release of hydrogen ion, ADP and a ribose 1,5-biphosphate. Ribose 1,5-biphosphate is then phosphorylated through a ribose 1,5-bisphosphokinase resulting in the release of ADP and phosphoribosyl pyrophosphate. Phosphoribosyl pyrophosphate will then participate in the purine nucleotides de novo biosynthesis pathway. Alternatively pentose phosphate and D-ribose 5-phosphate's interaction can be phosphorylated through an ATP driven ribose-phosphate diphosphokinase resulting in a release of a hydrogen ion, an AMP and a phosphoribosyl pyrophosphate which will again participate in the purine nucleotides de novo biosynthesis pathway.